Pantothenate and CoA biosynthesis in Blautia intestinalis
Subsystem of 2763028.3 (emmamglass/ProbioticsAndWomensHealth), a genome-scale metabolic model of Blautia intestinalis. It holds 13 reactions and 15 genes.
The model file names no subsystems; reactions are grouped by the subsystem or pathway that their identifiers have in BiGG, VMH, KEGG or MetaCyc, so a group may be only a fragment of its pathway.
Identifiers like rob:CK5_31310 are KEGG genes, often of other species, which seem to stand in for this genome's matching genes.

1. Acetolactate Synthase (rxn33164_c), EC 2.2.1.6
   2 Pyruvate + H+ -> CO2 + ALCTT  (cytosol)
   Genes: rob:CK5_31310 or rob:CK5_01700 or rob:CK5_05920 or rob:CK5_23580 or rum:CK1_22030

2. 2,3-Dihydroxy-3-Methylbutanoate:Nadp+ Oxidoreductase (Isomerizing) (rxn33637_c), EC 1.1.1.86
   NADPH + ALCTT + H+ <-> NADP + 2,3-Dihydroxy-isovalerate  (cytosol)
   Genes: rob:CK5_31300

3. 2,3-Dihydroxy-3-methylbutanoate hydro-lyase (rxn32553_c), EC 4.2.1.9
   2,3-Dihydroxy-isovalerate -> H2O + 3-Methyl-2-oxobutanoate  (cytosol)
   Genes: rob:CK5_23570

4. CoA:apo-[acyl-carrier-protein] pantetheinephosphotransferase (rxn06023_c), EC 2.7.8.-, 2.7.8.7
   apo-ACP + CoA <-> Adenosine 3-5-bisphosphate + ACP  (cytosol)
   Genes: rob:CK5_06700 or ehl:EHLA_1447

5. (R)-Pantoate:NADP+ 2-oxidoreductase (rxn37906_c), EC 1.1.1.169
   Pantoate + NADP <-> 2-Dehydropantoate + NADPH + H+  (cytosol)
   Genes: rob:CK5_01820 or sdz:Asd1617_00381

6. ATP:pantothenate 4'-phosphotransferase (rxn02128_c), EC 2.7.1.33, 2.7.1.34
   Pantetheine + ATP <-> Phosphopantetheine + ADP + H+  (cytosol)
   Genes: rob:CK5_30440

7. Pantetheine-Phosphate Adenylyltransferase (rxn32643_c), EC 2.7.7.3
   ATP + Phosphopantetheine -> PPi + Dephospho-CoA  (cytosol)
   Genes: rob:CK5_26220

8. Dephospho-Coa Kinase (rxn33067_c), EC 2.7.1.24
   ATP + Dephospho-CoA -> ADP + CoA + H+  (cytosol)
   Genes: rob:CK5_24760

9. ATP:pantothenate 4'-phosphotransferase (rxn03047_c), EC 2.7.1.33
   N-Pantothenoylcysteine + ATP <-> ADP + H+ + (R)-4'-Phosphopantothenoyl-L-cysteine  (cytosol)
   Genes: rob:CK5_30440

10. N-[(R)-4'-Phosphopantothenoyl]-L-cysteine carboxy-lyase (rxn02341_c), EC 4.1.1.36
   (R)-4'-Phosphopantothenoyl-L-cysteine + H+ -> CO2 + Phosphopantetheine  (cytosol)
   Genes: rob:CK5_30460

11. ATP:pantothenate 4-phosphotransferase (R03018_c)
   H2O [cytosol] + ATP [cytosol] + PAN [extracellular] -> ADP [cytosol] + Phosphate [cytosol] + H+ [cytosol] + PAN [cytosol]

12. ATP:pantothenate 4'-phosphotransferase (rxn12510_c), EC 2.7.1.33
   PAN + ATP <-> ADP + H+ + 4-phosphopantothenate  (cytosol)
   Genes: rob:CK5_30440

13. (R)-4'-Phosphopantothenate:L-Cysteine Ligase (rxn09177_c), EC 6.3.2.5
   4-phosphopantothenate + CTP + L-Cysteine -> CMP + PPi + 2 H+ + (R)-4'-Phosphopantothenoyl-L-cysteine  (cytosol)
   Genes: rob:CK5_30460

Genes: rob:CK5_31300, rob:CK5_30460, rob:CK5_31310, rob:CK5_01700, rob:CK5_05920, rob:CK5_23580, rum:CK1_22030, rob:CK5_06700, ehl:EHLA_1447, rob:CK5_01820, sdz:Asd1617_00381, rob:CK5_26220, rob:CK5_24760, rob:CK5_30440, rob:CK5_23570